Glyoxylate and dicarboxylate metabolism - Xylella taiwanensis
KEGG pathway xtw00630
Organism: Xylella taiwanensis (Prokaryotes > Bacteria > other Gammaproteobacteria > Xylella)
The steps and any description are KEGG's general ones. This genome's genes are matched to them by orthology.
Class: Metabolism > Carbohydrate metabolism

[Glyoxylate cycle (module M00012, partly present)]
1) Acetyl-CoA + Oxaloacetate <=> Citrate. Citrate + CoA <=> Acetyl-CoA + H2O + Oxaloacetate (R00351, EC 2.3.3.1). Catalysed by citrate synthase: gltA (AB672_07800).
2) Citrate <=> cis-Aconitate. Citrate <=> cis-Aconitate + H2O (R01325, EC 4.2.1.3). Catalysed by aconitate hydratase: acnA (AB672_01370).
3) cis-Aconitate <=> Isocitrate. Isocitrate <=> cis-Aconitate + H2O (R01900, EC 4.2.1.3). Catalysed by aconitate hydratase: acnA.
4) Isocitrate => Glyoxylate. Reaction R00479. No gene is listed for this step.
5) Acetyl-CoA + Glyoxylate => (S)-Malate. Reaction R00472 or R00473 then R10612. No gene is listed for this step.
6) (S)-Malate <=> Oxaloacetate. (S)-Malate + NAD+ <=> Oxaloacetate + NADH + H+ (R00342, EC 1.1.1.37). Catalysed by malate dehydrogenase: AB672_03215.

[Further reactions]
Acetoacetyl-CoA => (R)-3-Hydroxybutanoyl-CoA. (R)-3-Hydroxybutanoyl-CoA + NADP+ <=> Acetoacetyl-CoA + NADPH + H+ (R01977, EC 1.1.1.36). Catalysed by acetoacetyl-CoA reductase: AB672_01530.
Glycine => L-Serine. 5,10-Methylenetetrahydrofolate + Glycine + H2O <=> Tetrahydrofolate + L-Serine (R00945, EC 2.1.2.1). Catalysed by glycine hydroxymethyltransferase: glyA (AB672_09865).
Glycine => Ammonia. Glycine + Tetrahydrofolate + NAD+ <=> 5,10-Methylenetetrahydrofolate + Ammonia + CO2 + NADH + H+ (R01221, EC 1.4.1.27). Catalysed by dihydrolipoyl dehydrogenase: AB672_11180, AB672_07745; glycine cleavage system T protein (aminomethyltransferase): gcvT (AB672_00840); glycine cleavage system H protein: AB672_00835.
L-Glutamate => L-Glutamine. ATP + L-Glutamate + Ammonia <=> ADP + Orthophosphate + L-Glutamine (R00253, EC 6.3.1.2). Catalysed by glutamine synthetase: glnA (AB672_06065).
Acetate => Acetyl-CoA. ATP + Acetate + CoA <=> AMP + Diphosphate + Acetyl-CoA (R00235, EC 6.2.1.1). Catalysed by acetyl-CoA synthetase: AB672_07440.
4-Hydroxy-2-oxoglutarate <=> Pyruvate + Glyoxylate (R00470, EC 4.1.3.42). Catalysed by 2-dehydro-3-deoxyphosphogluconate aldolase / (4S)-4-hydroxy-2-oxoglutarate aldolase: AB672_02225.
N-Formylderivatives => Formate. 10-Formyltetrahydrofolate + H2O <=> Formate + Tetrahydrofolate (R00944, EC 3.5.1.10). Catalysed by formyltetrahydrofolate deformylase: AB672_06010.
